# ATP-dependent chromatin remodeling - Henningerozyma blattae
KEGG pathway tbl03082
Organism: Henningerozyma blattae (Eukaryotes > Fungi > Ascomycetes > Saccharomycetes)
The steps and any description are KEGG's general ones. This genome's genes are matched to them by orthology.
Class: Genetic Information Processing > Chromosome

## Genes
TBLA0C03810 (TBLA_0C03810): hypothetical protein [K11654; EC 5.6.2.-]
TBLA0D00800 (TBLA_0D00800): hypothetical protein [K11654; EC 5.6.2.-]
TBLA0H01430 (TBLA_0H01430): hypothetical protein [K02326; EC 2.7.7.7]
TBLA0A07120 (TBLA_0A07120): hypothetical protein [K10752]
TBLA0H03650 (TBLA_0H03650): hypothetical protein [K10752]
TBLA0I00560 (TBLA_0I00560): hypothetical protein [K06067; EC 3.5.1.98]
TBLA0I00630 (TBLA_0I00630): hypothetical protein [K11648]
TBLA0B07120 (TBLA_0B07120): hypothetical protein [K11665; EC 5.6.2.-]
TBLA0D03830 (TBLA_0D03830): hypothetical protein [K11667]
TBLA0H00880 (TBLA_0H00880): hypothetical protein [K04499; EC 5.6.2.4]
TBLA0A02230 (TBLA_0A02230): hypothetical protein [K11338; EC 5.6.2.3]
TBLA0E03860 (TBLA_0E03860): hypothetical protein [K11672]
TBLA0A02530 (TBLA_0A02530): hypothetical protein [K11673]
TBLA0G03550 (TBLA_0G03550): hypothetical protein [K11675]
TBLA0B00260 (TBLA_0B00260): hypothetical protein [K11676]
TBLA0D02550 (TBLA_0D02550): hypothetical protein [K11677]
TBLA0A09850 (TBLA_0A09850): hypothetical protein [K11678]
TBLA0C05160 (TBLA_0C05160): hypothetical protein [K11679]
TBLA0B04060 (TBLA_0B04060): hypothetical protein [K03140]
TBLA0A00160 (TBLA_0A00160): hypothetical protein [K11680]
TBLA0D05360 (TBLA_0D05360): hypothetical protein [K11400]
TBLA0A03310 (TBLA_0A03310): hypothetical protein [K11661; EC 5.6.2.-]
TBLA0G01430 (TBLA_0G01430): hypothetical protein [K11324]
TBLA0B01330 (TBLA_0B01330): hypothetical protein [K11341]
TBLA0E03530 (TBLA_0E03530): hypothetical protein [K11664]
TBLA0I02610 (TBLA_0I02610): hypothetical protein [K11251]
TBLA0E03170 (TBLA_0E03170): hypothetical protein [K11251]
TBLA0F00320 (TBLA_0F00320): hypothetical protein [K11251]
TBLA0H01460 (TBLA_0H01460): hypothetical protein [K11662]
TBLA0A06830 (TBLA_0A06830): hypothetical protein [K11663]
TBLA0A03540 (TBLA_0A03540): hypothetical protein [K08874]
TBLA0G02770 (TBLA_0G02770): hypothetical protein [K11339]
TBLA0G03360 (TBLA_0G03360): hypothetical protein [K11322]
TBLA0I00860 (TBLA_0I00860): hypothetical protein [K11344]
TBLA0C01850 (TBLA_0C01850): hypothetical protein [K11304; EC 2.3.1.48]
